A KEGG organism pathway
Organism: Vagococcus penaei (Prokaryotes > Bacteria > Bacilli > Vagococcus)
The steps and any description are KEGG's general ones. This genome's genes are matched to them by orthology.

[Reactions]
- D-Glucose 1-phosphate => UDP-glucose. UTP + D-Glucose 1-phosphate <=> Diphosphate + UDP-glucose (R00289, EC 2.7.7.9). Catalysed by UTP--glucose-1-phosphate uridylyltransferase: BW732_08865.
- D-Glucose 1-phosphate <=> D-Glucose 6-phosphate (R08639, EC 5.4.2.2). Catalysed by phosphoglucomutase: BW732_01225.
- D-Glucose => D-Glucose 6-phosphate. ATP + D-Glucose <=> ADP + D-Glucose 6-phosphate (R00299, EC 2.7.1.2). Catalysed by glucokinase: BW732_02350.
- beta-D-Glucose 1-phosphate <=> D-Glucose 6-phosphate (R11310, EC 5.4.2.6). Catalysed by beta-phosphoglucomutase: BW732_08215.
- D-Glucose 6-phosphate <=> D-Fructose 6-phosphate (R00771, EC 5.3.1.9). Catalysed by glucose-6-phosphate isomerase: pgi (BW732_00825).
- alpha,alpha'-Trehalose 6-phosphate => D-Glucose + D-Glucose 6-phosphate. H2O + alpha,alpha'-Trehalose 6-phosphate <=> D-Glucose + D-Glucose 6-phosphate (R00837, EC 3.2.1.122). Catalysed by maltose-6'-phosphate glucosidase: BW732_07270.
- alpha,alpha-Trehalose => alpha,alpha'-Trehalose 6-phosphate. alpha,alpha-Trehalose + Protein N(pi)-phospho-L-histidine <=> alpha,alpha'-Trehalose 6-phosphate + Protein histidine (R02780, EC 2.7.1.201). Catalysed by sugar PTS system EIIA component: BW732_02585.
- Cellobiose => D-Glucose. Cellobiose + H2O <=> 2 D-Glucose (R00306, EC 3.2.1.21). Catalysed by beta-glucosidase: BW732_08705.
- Cellobiose => 6-Phospho-beta-D-glucosyl-(1,4)-D-glucose. Protein N(pi)-phospho-L-histidine + Cellobiose <=> Protein histidine + 6-Phospho-beta-D-glucosyl-(1,4)-D-glucose (R11172, EC 2.7.1.205). Catalysed by cellobiose PTS system EIIA component: BW732_07545; cellobiose PTS system EIIB component: BW732_08530.
- 6-Phospho-beta-D-glucosyl-(1,4)-D-glucose => D-Glucose 6-phosphate + D-Glucose. 6-Phospho-beta-D-glucosyl-(1,4)-D-glucose + H2O <=> D-Glucose + D-Glucose 6-phosphate (R00839, EC 3.2.1.86). Catalysed by 6-phospho-beta-glucosidase: BW732_03445, BW732_04505.
- Cellodextrin => Cellobiose + D-Glucose. Cellodextrin + (n-2) H2O <=> (n-2) D-Glucose + Cellobiose (R02887, EC 3.2.1.21). Catalysed by beta-glucosidase: BW732_08705.
- Starch <=> Dextrin + Maltose (R02112, EC 3.2.1.133). Catalysed by cyclomaltodextrinase / maltogenic alpha-amylase / neopullulanase: BW732_10580.
- Maltose => D-Glucose. Maltose + H2O <=> 2 D-Glucose (R00028, EC 3.2.1.20). Catalysed by alpha-glucosidase: BW732_10575.
- Maltose => D-Glucose + beta-D-Glucose 1-phosphate. Maltose + Orthophosphate <=> D-Glucose + beta-D-Glucose 1-phosphate (R01555, EC 2.4.1.8). Catalysed by maltose phosphorylase: BW732_08220.
- Maltose => Maltose 6'-phosphate. Protein N(pi)-phospho-L-histidine + Maltose <=> Protein histidine + Maltose 6'-phosphate (R04111, EC 2.7.1.208). Catalysed by alpha-glucoside PTS system EIICB component: BW732_07265; sugar PTS system EIIA component: BW732_02585; maltose/glucose PTS system EIICB component: BW732_08365; maltose PTS system EIICB or EIICBA component: BW732_08225.
- Maltose 6'-phosphate => D-Glucose + D-Glucose 6-phosphate. H2O + Maltose 6'-phosphate <=> D-Glucose + D-Glucose 6-phosphate (R00838, EC 3.2.1.122). Catalysed by maltose-6'-phosphate glucosidase: BW732_07270.
- Maltose 6'-phosphate => Maltose. Maltose 6'-phosphate + H2O <=> Maltose + Orthophosphate (R10486, EC 3.1.3.90). Catalysed by maltose 6'-phosphate phosphatase: BW732_08230.
- Cyclomaltodextrin => Maltodextrin. Cyclomaltodextrin + H2O <=> Maltodextrin (R03122, EC 3.2.1.54). Catalysed by cyclomaltodextrinase / maltogenic alpha-amylase / neopullulanase: BW732_10580.
- Maltodextrin => Maltose. Maltodextrin + H2O <=> Maltose (R11262, EC 3.2.1.133). Catalysed by cyclomaltodextrinase / maltogenic alpha-amylase / neopullulanase: BW732_10580.
- Sucrose => D-Glucose + D-Fructose. Sucrose + H2O <=> D-Fructose + D-Glucose (R00801, EC 3.2.1.20, 3.2.1.26). Catalysed by alpha-glucosidase: BW732_10575; beta-fructofuranosidase: BW732_02155, BW732_03610.
- D-Fructose => D-Fructose 6-phosphate. ATP + D-Fructose <=> ADP + D-Fructose 6-phosphate (R00760, EC 2.7.1.4). Catalysed by fructokinase: BW732_09665.
- Sucrose => Sucrose 6-phosphate. Sucrose + Protein N(pi)-phospho-L-histidine <=> Sucrose 6-phosphate + Protein histidine (R00811, EC 2.7.1.211). Catalysed by sucrose PTS system EIIBCA or EIIBC component: BW732_03895, BW732_08310, BW732_08415, BW732_03605.
- Sucrose 6-phosphate => D-Fructose + D-Glucose 6-phosphate. Sucrose 6-phosphate + H2O <=> D-Fructose + D-Glucose 6-phosphate (R03921, EC 3.2.1.26). Catalysed by beta-fructofuranosidase: BW732_02155, BW732_03610.
- beta-D-Glucoside => D-Glucose. beta-D-Glucoside + H2O <=> D-Glucose + ROH (R03527, EC 3.2.1.21). Catalysed by beta-glucosidase: BW732_08705.

Name of this pathway: Starch and sucrose metabolism - Vagococcus penaei
KEGG pathway vpi00500
Class: Metabolism > Carbohydrate metabolism
